A KEGG organism pathway
Organism: Burkholderia thailandensis E254 (Prokaryotes > Bacteria > Betaproteobacteria > Burkholderia)
Derived from the reference map by orthology, which does not show that the pathway is active here.

Reaction sequence 1
(1) D-Glucose 1-phosphate => dTDP-glucose. dTTP + D-Glucose 1-phosphate <=> Diphosphate + dTDP-glucose (R02328, EC 2.7.7.24). Catalysed by glucose-1-phosphate thymidylyltransferase: rfbA (BTN_244).
(2) dTDP-glucose => dTDP-4-oxo-6-deoxy-D-glucose. dTDP-glucose <=> dTDP-4-oxo-6-deoxy-D-glucose + H2O (R06513, EC 4.2.1.46). Catalysed by dTDP-glucose 4,6-dehydratase: rfbB (BTN_245).
(3) dTDP-4-oxo-6-deoxy-D-glucose <=> dTDP-4-dehydro-beta-L-rhamnose (R06514, EC 5.1.3.13). Catalysed by dTDP-4-dehydrorhamnose 3,5-epimerase: rfbC (BTN_243).
(4) dTDP-4-dehydro-beta-L-rhamnose => dTDP-L-rhamnose. dTDP-L-rhamnose + NADP+ <=> dTDP-4-dehydro-beta-L-rhamnose + NADPH + H+ (R02777, EC 1.1.1.133). Catalysed by dTDP-4-dehydrorhamnose reductase: rfbD (BTN_242).

Further reactions
  dTDP-6-deoxy-beta-L-talose <=> dTDP-L-rhamnose (R10279, EC 5.1.3.25). Catalysed by dTDP-L-rhamnose 4-epimerase: BTN_238.

This pathway is Polyketide sugar unit biosynthesis - Burkholderia thailandensis E254.
KEGG pathway bthe00523
Class: Metabolism > Metabolism of terpenoids and polyketides

Modules complete in this genome
  dTDP-L-Rha biosynthesis, Glc-1P => dTDP-L-Rha (M00793)
